Amino acid metabolism > degradation > lysine > bifunctional lysine ketoglutarate reductase and saccharopine dehydrogenase
Schrenkiella parvula, MapMan bin assignment (PLAZA 5.0)

Identifier: 4.2.4.1
Parent bin: Amino acid metabolism > degradation > lysine

Genes assigned to this bin (1):
- Sp7g30900
